eumelanin biosynthesis

Organism: Brassica oleracea var. capitata
Source: Boleracea_capitataCyc enzyme list, placed on PMN pathways by enzyme name (computationally predicted pathway/genome database)

Steps:
1. L-dopachrome => 5,6-dihydroxyindole-2-carboxylate (EC 5.3.3.12; DOPACHROME-DELTA-ISOMERASE-RXN)
   enzyme: L-dopachrome tautomerase, encoded by Bol012244, Bol004986
2. 5,6-dihydroxyindole-2-carboxylate + dioxygen + a reduced two electron carrier => indole-5,6-quinone-2-carboxylate + 2 H2O + an oxidized electron carrier (RXN-11406)
   no enzyme is linked to this step in the database
3. H+ + L-dopachrome => 5,6-dihydroxyindole + CO2 (RXN-11403; spontaneous)
4. 5,6-dihydroxyindole + dioxygen + a reduced two electron carrier => indole-5,6-quinone + 2 H2O + an oxidized electron carrier (RXN-11404)
   no enzyme is linked to this step in the database
5. indole-5,6-quinone + indole-5,6-quinone-2-carboxylate + 5,6-dihydroxyindole-2-carboxylate + 5,6-dihydroxyindole => melanochrome (RXN-11408)
   no enzyme is linked to this step in the database
   follows step 2
6. n melanochrome => eumelanin (RXN-11444)
   no enzyme is linked to this step in the database

Genes (2): Bol012244, Bol004986

Identifier: PWY-6498
Synonyms: melanochrome biosynthesis; melanogenesis
Pathway class: Other Biosynthesis
Evidence in the reference record: computational

Summary (from the reference record of this pathway):
Summary from MetaCyc:

Eumelanin is a common type of melanin pigment, which is found in hair and skin. There are two types of eumelanin, black and brown, which differ by their pattern of polymer bonds. A small amount of black eumelanin in the absence of other pigments causes grey hair, while a small amount of brown eumelanin in the absence of other pigments causes yellow (blond) color hair.

Spectroscopic studies of the biosynthesis of eumelanin showed that it takes place in three chromophoric phases. The first phase corresponds to the formation of the red pigment L-dopachrome (λmax 475 nm) (see L-dopa and L-dopachrome biosynthesis). The second phase corresponds to a purple intermediate, which was designated melanochrome, with a broad absorption maximum at 540 nm, and the third phase is characterized by a general absorption due to eumelanin.

The oxidation of L-dopachrome to melanochrome occurs spontaneously in vitro but has been shown to be under enzymatic control in vivo. L-dopachrome is converted into two compounds - a spontaneous decarboxylation to 5,6-dihydroxyindole, and an enzymatic tautomerization to 5,6-dihydroxyindole-2-carboxylate [PMID 4031539]. Both of these products are then oxidized to quinones, which are polymerized to form melanochrome and eventually eumelanin.

In vertebrates, the pathway involves the activities of three related proteins, all members of the tyrosinase gene family: tyrosinase (HS01248), tyrosinase-related protein 1 (G-11989) and tyrosinase-related protein 2 (G-11991).

The enzymatic activities of tyrosinase and tyrosinase-related protein 2 (L-dopachrome tautomerase) are well established. Tyrosinase is the initial, rate-limiting enzyme of melanogenesis, catalyzing the first two steps from L-tyrosine via L-dopa to dopaquinone, which goes through a series of spontaneous reactions yielding L-dopachrome (see L-dopa and L-dopachrome biosynthesis). Subsequently, the G-11991-encoded L-dopachrome tautomerase converts L-dopachrome into 5,6-dihydroxyindole-2-carboxylate (DHICA).

The role of the third family member, G-11989, is less clear. Despite its structural similarity to Tyr and Dct, the enzymatic function of Tyrp1 is controversial and might be species-specific [PMID 11775055]. A MONOMER-15620 (DHICA oxidase) activity has been demonstrated for the murine G-11989 protein [PMID 8027058, 7813420, 7855068], but in humans HS01248 and not TYRP1 performs this function [PMID 9758418, 11171088]. As Tyr and Tyrp1 are part of the ‘melanogenic complex’ and are known to form heterodimers, it is possible that the main function of human Tyrp1 is to stabilize tyrosinase [PMID 7787879, 9822646, 18042623].

The two products of L-dopachrome oxidation, indole-5,6-quinone and indole-5,6-quinone-2-carboxylate, polymerize to form a mixture of different dimers and trimers, known under the name melanochrome. The polymerization can be induced by the presence of certain metal ions such as Ni2+ or Zn2+, but could also be catalyzed enzymatically by tyrosinase or by peroxidases. Different routes were shown to result in the formation of different compounds. For example, studies using 5,6-dihydroxyindole as substrate found that the predominant product was the 2-2'-linked dimer 2-(5,6-dihydroxy-1H-indol-2-yl)-1H-indole-5,6-diol when metal ions were added, but the 2-4'-linked dimer 2-(5,6-dihydroxy-1H-indol-4-yl)-1H-indole-5,6-diol when tyrosinase was added. When peroxidase was added to the reaction, the 2-4'-linked dimer was still formed, but a third product, the 2-7'-linked dimer 2-(5,6-dihydroxy-1H-indol-7-yl)-1H-indole-5,6-diol was also present. Similarly, when indole-5,6-quinone-2-carboxylate was used as substrate, the predominant product was the 4-4'-linked dimer 4-(2-carboxylato-5,6-dihydroxy-1H-indol-4-yl)-5,6-dihydroxy-1H-indole-2-carboxylate when metal ions were added, but the 4-7'-linked dimer 7-(2-carboxylato-5,6-dihydroxy-1H-indol-4-yl)-5,6-dihydroxy-1H-indole-2-carboxylate when tyrosinase was added.

Defects in TYR result in various forms of albinism. Mutations in TYRP1 in mice result in brown fur, but mutations in the human gene result in a form of oculocutaneous albinism (OCA3).
